ethanolamine utilization in Minicystis rosea
Subsystem of Minicystis-rosea (paromita98/RECONSTRUCTION-OF-GENOME-SCALE-METABOLIC-MODEL), a genome-scale metabolic model of Minicystis rosea. It holds 22 reactions and 4 genes.

1. ATP:acetate phosphotransferase (rxn00225_c0), EC 2.7.2.15, 2.7.2.1
   ATP + Acetate ⇌ ADP + Acetylphosphate  (cytosol)
   KEGG R00315; MetaNetX MNXR95269

2. acetyl-CoA:phosphate acetyltransferase (rxn00173_c0), EC 2.3.1.8
   Phosphate + Acetyl-CoA ⇌ CoA + Acetylphosphate  (cytosol)
   KEGG R00230; MetaNetX MNXR103319

3. ethanolamine ammonia-lyase (acetaldehyde-forming) (rxn00539_c0), EC 4.3.1.7
   Aminoethanol → NH3 + Acetaldehyde  (cytosol)
   Genes: NZ_CP016211_1_1832948_1831593
   KEGG R00749; MetaNetX MNXR97968

4. acetaldehyde:NAD+ oxidoreductase (CoA-acetylating) (rxn00171_c0), EC 1.2.1.10
   NAD + CoA + Acetaldehyde ⇌ H+ + NADH + Acetyl-CoA  (cytosol)
   Genes: NZ_CP016211_1_5021312_5022634
   KEGG R00228; MetaNetX MNXR95210

5. Ethanol:NAD+ oxidoreductase (rxn00543_c0), EC 1.1.1.1
   NAD + Ethanol ⇌ H+ + NADH + Acetaldehyde  (cytosol)
   Genes: NZ_CP016211_1_3667514_3666414
   KEGG R00754; MetaNetX MNXR95725

6. Glycerol:NAD+ oxidoreductase (rxn00763_c0), EC 1.1.1.21, 1.1.1.139
   NAD + Glycerol ⇌ H+ + NADH + D-Glyceraldehyde  (cytosol)
   Genes: NZ_CP016211_1_14617709_14618524 or NZ_CP016211_1_3667514_3666414
   KEGG R01036; MetaNetX MNXR95709

7. butanal:NAD+ oxidoreductase (CoA-acylating) (rxn00869_c0), EC 1.2.1.10
   NAD + CoA + Butanal ⇌ H+ + NADH + Butyryl-CoA  (cytosol)
   Genes: NZ_CP016211_1_5021312_5022634
   KEGG R01172; MetaNetX MNXR96320

8. Retinol:NAD+ oxidoreductase (rxn01530_c0), EC 1.1.1.1
   NAD + Retinol ⇌ H+ + NADH + Retinal  (cytosol)
   Genes: NZ_CP016211_1_3667514_3666414
   KEGG R02124; MetaNetX MNXR103439

9. Propane-1,3-diol:NAD+ 1-oxidoreductase (rxn01710_c0), EC 1.1.1.1
   H+ + NADH + Propanal ⇌ NAD + Optal  (cytosol)
   Genes: NZ_CP016211_1_3667514_3666414
   KEGG R02377; MetaNetX MNXR95727

10. Phenylethylalcohol:NAD+ oxidoreductase (rxn01902_c0), EC 1.1.1.90
   NAD + 2-phenylethanol ⇌ H+ + NADH + alpha-Tolualdehyde  (cytosol)
   Genes: NZ_CP016211_1_3667514_3666414
   KEGG R02611; MetaNetX MNXR95722

11. 4-Hydroxyphenylethanol:NAD+ oxidoreductase (rxn02996_c0), EC 1.1.1.90
   NAD + Tyrosol ⇌ H+ + NADH + 4-Hydroxyphenylacetaldehyde  (cytosol)
   Genes: NZ_CP016211_1_3667514_3666414
   KEGG R04304; MetaNetX MNXR108795

12. rxn03282 (rxn03282_c0), EC 1.1.1.1
   NAD + 5beta-Cholestane-3alpha,7alpha,26-triol ⇌ H+ + NADH + 3alpha,7alpha-Dihydroxy-5beta-cholestan-26-al  (cytosol)
   Genes: NZ_CP016211_1_3667514_3666414
   KEGG R04805; MetaNetX MNXR109129

13. 3,4-Dihydroxyphenylethyleneglycol:NAD+ oxidoreductase (rxn03333_c0), EC 1.1.1.1
   NAD + 3,4-Dihydroxyphenylethyleneglycol ⇌ H+ + NADH + 3,4-Dihydroxymandelaldehyde  (cytosol)
   Genes: NZ_CP016211_1_3667514_3666414
   KEGG R04880; MetaNetX MNXR94833

14. 3-Methylbutanol:NAD(P) oxidoreductase (rxn03955_c0), EC 1.1.1.1
   NAD + Isoamyl alcohol ⇌ H+ + NADH + 3-Methylbutanal  (cytosol)
   Genes: NZ_CP016211_1_3667514_3666414
   MetaNetX MNXR95720

15. 1-hydroxymethylnaphthalene:NAD+ oxidoreductase (rxn04726_c0), EC 1.1.1.1
   NAD + 1-Naphthalenemethanol ⇌ H+ + NADH + 1-Naphthaldehyde  (cytosol)
   Genes: NZ_CP016211_1_3667514_3666414
   KEGG R06917; MetaNetX MNXR110642

16. (2-naphthyl)methanol:NAD+ oxidoreductase (rxn04736_c0), EC 1.1.1.1
   NAD + (2-Naphthyl)methanol ⇌ H+ + NADH + 2-Naphthaldehyde  (cytosol)
   Genes: NZ_CP016211_1_3667514_3666414
   KEGG R06927; MetaNetX MNXR110652

17. Trichloroethanol:NAD+ oxidoreductase (rxn04908_c0), EC 1.1.1.1
   H+ + NADH + Chloral hydrate → H2O + NAD + Trichloroethanol  (cytosol)
   Genes: NZ_CP016211_1_3667514_3666414
   KEGG R07105; MetaNetX MNXR110813

18. alcophosphamide:NAD+ oxidoreductase (rxn11809_c0), EC 1.1.1.1
   H+ + NADH + Aldophosphamide ⇌ NAD + Alcophosphamide  (cytosol)
   Genes: NZ_CP016211_1_3667514_3666414
   KEGG R08281; MetaNetX MNXR111836

19. 2-phenyl-1,3-propanediol monocarbamate:NAD+ oxidoreductase (rxn11834_c0), EC 1.1.1.1
   NAD + 2-Phenyl-1,3-propanediol monocarbamate ⇌ H+ + NADH + 3-Carbamoyl-2-phenylpropionaldehyde  (cytosol)
   Genes: NZ_CP016211_1_3667514_3666414
   KEGG R08306; MetaNetX MNXR111858

20. 4-hydroxy-5-phenyltetrahydro-1,3-oxazin-2-one:NAD+ oxidoreductase (rxn11838_c0), EC 1.1.1.1
   NAD + 4-Hydroxy-5-phenyltetrahydro-1,3-oxazin-2-one ⇌ H+ + NADH + 5-Phenyl-1,3-oxazinane-2,4-dione  (cytosol)
   Genes: NZ_CP016211_1_3667514_3666414
   KEGG R08310; MetaNetX MNXR111862

21. trans-3-Chloro-2-propene-1-ol:NAD+ oxidoreductase (rxn14054_c0), EC 1.1.1.1
   NAD + trans-3-Chloro-2-propene-1-ol ⇌ H+ + NADH + 3-Chloroallyl aldehyde  (cytosol)
   Genes: NZ_CP016211_1_3667514_3666414
   KEGG R05233; MetaNetX MNXR109409

22. cis-3-Chloro-2-propene-1-ol:NAD+ oxidoreductase (rxn14089_c0), EC 1.1.1.1
   NAD + cis-3-Chloro-2-propene-1-ol ⇌ H+ + NADH + cis-3-Chloroallyl aldehyde  (cytosol)
   Genes: NZ_CP016211_1_3667514_3666414
   KEGG R05234; MetaNetX MNXR109410